Tetrahydrofolate interconversion in Microscilla marina ATCC 23134

Class: One-carbon metabolism. Proteins placed by automatic annotation (unreviewed entries).

Member: glycine hydroxymethyltransferase (EC 2.1.2.1). Genes: glyA (M23134_06225, A1ZVU9)
  (6R)-5,10-methylene-5,6,7,8-tetrahydrofolate + glycine + H2O = (6S)-5,6,7,8-tetrahydrofolate + L-serine [RHEA:15481]
Member: methylenetetrahydrofolate reductase (NADH) (EC 1.5.1.54); methylenetetrahydrofolate reductase [NAD(P)H] (EC 1.5.1.20). Genes: M23134_04802 (A1ZRW4)
  (6S)-5-methyl-5,6,7,8-tetrahydrofolate + NAD(+) = (6R)-5,10-methylene-5,6,7,8-tetrahydrofolate + NADH + H(+) [RHEA:19821]
Member: formate--tetrahydrofolate ligase (EC 6.3.4.3). Genes: fhs (M23134_02173, A1ZNF2)
  (6S)-5,6,7,8-tetrahydrofolate + formate + ATP = (6R)-10-formyltetrahydrofolate + ADP + phosphate [RHEA:20221]
Member: methenyltetrahydrofolate cyclohydrolase (EC 3.5.4.9); methylenetetrahydrofolate dehydrogenase (NADP(+)) (EC 1.5.1.5). Genes: folD (M23134_01218, A1ZFX0)
  (6R)-5,10-methenyltetrahydrofolate + H2O = (6R)-10-formyltetrahydrofolate + H(+) [RHEA:23700]
  (6R)-5,10-methylene-5,6,7,8-tetrahydrofolate + NADP(+) = (6R)-5,10-methenyltetrahydrofolate + NADPH [RHEA:22812]
